Poly-(R)-3-hydroxybutanoate biosynthesis in Alkalilimnicola ehrlichii

Class: Biopolymer metabolism. Proteins placed by automatic annotation (unreviewed entries).

Other members. Genes: CAL65_00725 (A0A3E0X1K7), CAL65_00720 (A0A3E0X4A1)
